Gut microbiome atlas model msp_1836: Purine metabolism
Organism: unclassified Muribaculaceae (metagenomic species pangenome msp_1836)
50 reactions.
The model file names no subsystems; reactions are grouped by the subsystem or pathway that their identifiers have in BiGG, VMH, KEGG or MetaCyc, so a group may be only a fragment of its pathway.

reaction | equation | compartment | EC | gene rule | PMID
rxn00065: ATP pyrophosphate-lyase (cyclizing) | ATP -> PPi + cAMP | cytosol | 4.6.1.1 | - | -
rxn00140: Adenosine 3',5'-phosphate 5'-nucleotidohydrolase | H2O + cAMP -> AMP | cytosol | 3.1.4.17 | - | -
rxn00097: ATP:AMP phosphotransferase | ATP + AMP <-> 2 ADP | cytosol | 2.7.4.3 | - | -
rxn00131: AMP phosphoribohydrolase | H2O + AMP <-> ribose-5-phosphate + Adenine | cytosol | 3.2.2.4 | - | -
rxn00139: AMP:pyrophosphate phosphoribosyltransferase | PRPP + Adenine -> PPi + AMP | cytosol | 2.4.2.7, 2.4.2.8 | - | -
rxn01138: Adenosine:orthophosphate ribosyltransferase | Phosphate + H+ + Adenosine <-> Adenine + Ribose 1-phosphate | cytosol | 2.4.2.1 | - | -
rxn01859: Deoxyadenosine:orthophosphate ribosyltransferase | Phosphate + H+ + Deoxyadenosine <-> Adenine + deoxyribose-1-phosphate | cytosol | 2.4.2.1, 2.4.2.4 | - | -
rxn01446: Deoxyguanosine:orthophosphate ribosyltransferase | Phosphate + H+ + Deoxyguanosine <-> Guanine + deoxyribose-1-phosphate | cytosol | 2.4.2.1, 2.4.2.4 | - | -
rxn00915: GMP:pyrophosphate phosphoribosyltransferase | PRPP + Guanine -> PPi + GMP | cytosol | 2.4.2.7, 2.4.2.8, 2.4.2.22 | - | -
rxn00239: ATP:(d)GMP phosphotransferase | ATP + GMP <-> ADP + GDP | cytosol | 2.7.4.8 | - | -
rxn00913: Guanosine 5'-monophosphate phosphohydrolase | H2O + GMP -> Phosphate + H+ + Guanosine | cytosol | 3.1.3.5, 3.1.3.5 | - | -
rxn01548: guanosine:orthophosphate ribosyltransferase | Phosphate + H+ + Guanosine <-> Guanine + Ribose 1-phosphate | cytosol | 2.4.2.1, 2.4.2.15 | - | -
rxn01225: Guanine aminohydrolase | H2O + H+ + Guanine -> NH3 + XAN | cytosol | 3.5.4.3 | - | -
rxn01544: XMP:pyrophosphate phosphoribosyltransferase | PRPP + XAN -> PPi + XMP | cytosol | 2.4.2.22, 2.4.2.8 | - | -
rxn00834: IMP:NAD+ oxidoreductase | H2O + NAD + IMP <-> NADH + H+ + XMP | cytosol | 1.1.1.205 | - | -
rxn00916: Xanthosine-5'-phosphate:ammonia ligase (AMP-forming) | ATP + NH3 + XMP <-> PPi + AMP + H+ + GMP | cytosol | 6.3.4.1, 6.3.5.2 | - | -
rxn00917: Xanthosine-5'-phosphate:L-glutamine amido-ligase (AMP-forming) | H2O + ATP + L-Glutamine + XMP -> PPi + AMP + L-Glutamate + H+ + GMP | cytosol | 6.3.5.2 | - | -
rxn01961: Xanthosine 5'-phosphate phosphohydrolase | H2O + XMP -> Phosphate + H+ + Xanthosine | cytosol | 3.1.3.5, 3.1.3.5 | - | -
rxn01649: Xanthosine:orthophosphate ribosyltransferase | Phosphate + H+ + Xanthosine <-> XAN + Ribose 1-phosphate | cytosol | 2.4.2.1 | - | -
rxn01358: inosine:orthophosphate ribosyltransferase | Phosphate + H+ + Inosine <-> HYXN + Ribose 1-phosphate | cytosol | 2.4.2.1, 2.4.2.15 | - | -
rxn00836: IMP:pyrophosphate phosphoribosyltransferase | PRPP + HYXN -> PPi + IMP | cytosol | 2.4.2.8 | - | -
rxn00831: Inosine 5'-monophosphate phosphohydrolase | H2O + IMP -> Phosphate + H+ + Inosine | cytosol | 3.1.3.5, 3.1.3.5 | - | -
rxn00832: IMP 1,2-hydrolase (decyclizing) | H2O + IMP <-> FAICAR | cytosol | 3.5.4.10 | - | -
rxn00838: IMP:L-aspartate ligase (GDP-forming) | GTP + L-Aspartate + IMP <-> Phosphate + GDP + 2 H+ + Adenylosuccinate | cytosol | 6.3.4.4 | - | -
rxn00800: N6-(1,2-Dicarboxyethyl)AMP AMP-lyase | Adenylosuccinate <-> AMP + Fumarate | cytosol | 4.3.2.2 | - | -
rxn03136: 1-(5'-Phosphoribosyl)-5-amino-4-(N-succinocarboxamide)-imidazole | SAICAR <-> Fumarate + AICAR | cytosol | 4.3.2.2 | - | -
rxn03137: 10-Formyltetrahydrofolate:5'-phosphoribosyl-5-amino-4- | 10-Formyltetrahydrofolate + AICAR -> Tetrahydrofolate + FAICAR | cytosol | 2.1.2.3 | - | -
rxn01985: Deoxyinosine:orthophosphate ribosyltransferase | Phosphate + H+ + Deoxyinosine <-> HYXN + deoxyribose-1-phosphate | cytosol | 2.4.2.1, 2.4.2.4 | - | -
rxn00132: Adenosine 5'-monophosphate phosphohydrolase | H2O + AMP -> Phosphate + H+ + Adenosine | cytosol | 3.1.3.5, 3.1.3.5 | - | -
rxn00301: Guanosine 5'-triphosphate pyrophosphohydrolase | H2O + GTP -> PPi + GMP | cytosol | 3.6.1.8, 3.6.1.19 | - | -
rxn00303: ATP:GTP 3'-pyrophosphotransferase | ATP + GTP -> AMP + Guanosine 5'-triphosphate,3'-diphosphate | cytosol | 2.7.6.5 | - | -
rxn00307: GTP pyrophosphate-lyase (cyclizing) | GTP -> PPi + cGMP | cytosol | 4.6.1.1, 4.6.1.2 | - | -
rxn00514: Inosine 5'-triphosphate pyrophosphohydrolase | H2O + ITP -> PPi + IMP | cytosol | 3.6.1.8, 3.6.1.19 | - | -
rxn00790: 5-Phosphoribosylamine:pyrophosphate phosphoribosyltransferase | H2O + L-Glutamine + PRPP -> PPi + L-Glutamate + 5-Phosphoribosylamine | cytosol | 2.4.2.14 | - | -
rxn02895: 5-Phospho-D-ribosylamine:glycine ligase (ADP-forming) | ATP + Glycine + 5-Phosphoribosylamine -> ADP + Phosphate + H+ + GAR | cytosol | 6.3.4.13 | - | -
rxn03004: 10-Formyltetrahydrofolate:5'-phosphoribosylglycinamide | 10-Formyltetrahydrofolate + GAR -> H+ + Tetrahydrofolate + N-Formyl-GAR | cytosol | 2.1.2.2 | - | -
rxn03084: 5'-Phosphoribosylformylglycinamide:L-glutamine amido-ligase | H2O + ATP + L-Glutamine + N-Formyl-GAR -> ADP + Phosphate + L-Glutamate + H+ + 5'-Phosphoribosylformylglycinamidine | cytosol | 6.3.5.3 | - | -
rxn02937: 2-(Formamido)-N1-(5-phosphoribosyl)acetamidine cyclo-ligase | ATP + 5'-Phosphoribosylformylglycinamidine <-> ADP + Phosphate + H+ + AIR | cytosol | 6.3.3.1 | - | -
rxn01184: APS:ATP adenylyltransferase | ATP + APS -> Sulfate + H+ + AppppA | cytosol | 2.7.7.53 | - | -
rxn00096: ADP:ATP adenylyltransferase | Phosphate + H+ + AppppA -> ATP + ADP | cytosol | 2.7.7.53 | - | -
rxn01962: XTP pyrophosphohydrolase | H2O + XTP -> PPi + XMP | cytosol | 3.6.1.19 | - | -
rxn02518: 2'-Deoxyinosine-5'-triphosphate pyrophosphohydrolase | H2O + dITP -> PPi + dIMP | cytosol | 3.6.1.19 | - | -
rxn03147: 1-(5-Phosphoribosyl)-5-amino-4-carboxyimidazole:L-aspartate ligase | ATP + L-Aspartate + 5'-Phosphoribosyl-4-carboxy-5-aminoimidazole -> ADP + Phosphate + 2 H+ + SAICAR | cytosol | 6.3.2.6 | - | -
rxn05115: 5-carboxyamino-1-(5-phospho-D-ribosyl)imidazole carboxymutase | 5'-Phosphoribosyl-4-carboxy-5-aminoimidazole -> H+ + 5-phosphoribosyl-5-carboxyaminoimidazole | cytosol | 5.4.99.18 | - | -
rxn05233: Ribonucleotide reductase: GDP | GDP + trdrd -> H2O + dGDP + trdox | cytosol | 1.17.4.1 | - | -
rxn01509: ATP:(d)GMP phosphotransferase | ATP + dGMP <-> ADP + dGDP | cytosol | 2.7.4.12, 2.7.4.8 | - | -
rxn05234: Ribonucleotide reductase: GTP | GTP + trdrd -> H2O + dGTP + trdox | cytosol | 1.17.4.2 | - | -
rxn01351: 2'-Deoxyguanosine 5'-triphosphate pyrophosphohydrolase | H2O + dGTP -> PPi + dGMP | cytosol | 3.6.1.19 | - | -
rxn01445: 2'-Deoxyguanosine 5'-monophosphate phosphohydrolase | H2O + dGMP -> Phosphate + H+ + Deoxyguanosine | cytosol | 3.1.3.5, 3.1.3.5 | - | -
rxn01352: dGTP triphosphohydrolase | H+ + Deoxyguanosine + Triphosphate -> H2O + dGTP | cytosol | 3.1.5.1 | - | -